Gut microbiome atlas model msp_0500: Glyoxylate and dicarboxylate metabolism
Organism: unclassified Erysipelotrichaceae (metagenomic species pangenome msp_0500)
12 reactions.
The model file names no subsystems; reactions are grouped by the subsystem or pathway that their identifiers have in BiGG, VMH, KEGG or MetaCyc, so a group may be only a fragment of its pathway.

reaction | equation | compartment | EC | gene rule | PMID
4-Hydroxy-2-oxoglutarate glyoxylate-lyase | 4-Hydroxy-2-oxoglutarate => Pyruvate + Glyoxalate | cytosol | 4.1.3.16, 4.1.1.3, 4.1.2.14 | - | -
Glycolate:NADP+ oxidoreductase | NADPH + Glyoxalate + H+ => NADP + Glycolate | cytosol | 1.1.1.79, 1.1.1.26 | - | -
(S)-2-Hydroxy-acid:oxygen 2-oxidoreductase | O2 + Glycolate => H2O2 + Glyoxalate | cytosol | 1.1.3.15 | - | -
Glycolate:NAD+ oxidoreductase | NADH + Glyoxalate + H+ => NAD + Glycolate | cytosol | 1.1.1.26, 1.1.1.29 | - | -
Formate:NAD+ oxidoreductase | NAD + Formate => NADH + CO2 | cytosol | 1.2.1.2 | - | -
glycine synthase | NAD + Glycine + Tetrahydrofolate <=> NADH + CO2 + NH3 + 5-10-Methylenetetrahydrofolate | cytosol | 2.1.2.10 | - | -
2-Phosphoglycolate phosphohydrolase | H2O + 2-Phosphoglycolate => Phosphate + H+ + Glycolate | cytosol | 3.1.3.18 | - | -
(R)-Glycerate:NAD+ oxidoreductase | NADH + H+ + Tartronate semialdehyde => NAD + Glycerate | cytosol | 1.1.1.60 | - | -
(R)-Glycerate:NADP+ oxidoreductase | NADPH + H+ + Tartronate semialdehyde => NADP + Glycerate | cytosol | 1.1.1.60 | - | -
Glycol:NAD+ oxidoreductase | NAD + 1,2-Ethanediol <=> NADH + H+ + Glycolaldehyde | cytosol | 1.1.1.77 | - | -
(R)-3-Hydroxybutanoyl-CoA:NADP+ oxidoreductase | NADPH + H+ + Acetoacetyl-CoA => NADP + (R)-3-Hydroxybutanoyl-CoA | cytosol | 1.1.1.36 | - | -
L-Glutamate:ferredoxin oxidoreductase (transaminating) | 2-Oxoglutarate + L-Glutamine + 2 H+ + 2 Reducedferredoxin => 2 L-Glutamate + 2 Oxidizedferredoxin | cytosol | 1.4.7.1 | - | -